L-leucine biosynthesis in Botryobasidium botryosum FD-172 SS1

Class: Amino-acid biosynthesis. Proteins placed by automatic annotation (unreviewed entries).

Sub-pathway: L-leucine from 3-methyl-2-oxobutanoate
Step 2 of 4: 3-isopropylmalate dehydratase (EC 4.2.1.33). Genes: BOTBODRAFT_50784 (A0A067MY86)
  (2R,3S)-3-isopropylmalate = (2S)-2-isopropylmalate [RHEA:32287]
Step 3 of 4: 3-isopropylmalate dehydrogenase (EC 1.1.1.85). Genes: BOTBODRAFT_179479 (A0A067LZI7)
  (2R,3S)-3-isopropylmalate + NAD(+) = 4-methyl-2-oxopentanoate + CO2 + NADH [RHEA:32271]
